Organism: Sphingomonas sabuli. Proteins placed by automatic annotation (unreviewed entries).

Sub-pathway: phosphatidylethanolamine from CDP-diacylglycerol
Step 2 of 2: phosphatidylserine decarboxylase (EC 4.1.1.65). Genes: psd (H8M03_02415, A0A7G9L3M5)
  a 1,2-diacyl-sn-glycero-3-phospho-L-serine + H(+) = a 1,2-diacyl-sn-glycero-3-phosphoethanolamine + CO2 [RHEA:20828]

Pathway: phosphatidylethanolamine biosynthesis (phospholipid metabolism) in Sphingomonas sabuli.
